One subsystem of 2290935.3 (emmamglass/ProbioticsAndWomensHealth), a genome-scale metabolic model of Parabacteroides acidifaciens: 42 reactions and 23 genes.
The model file names no subsystems; reactions are grouped by the subsystem or pathway that their identifiers have in BiGG, VMH, KEGG or MetaCyc, so a group may be only a fragment of its pathway.
The model names genes by KEGG entries, such as parc:CI960_04065. These are probably homologs, not this organism's own genes.

reaction | equation | compartment | EC | gene rule | PMID
(3R)-3-Hydroxypalmitoyl-[acyl-carrier-protein]:NADP+ oxidoreductase | R-3-hydroxypalmitoyl-acyl-carrierprotein- + NADP + 2 H+ ⇌ 3-oxohexadecanoyl-acp + NADPH | cytosol | 1.1.1.100, 2.3.1.85, 2.3.1.86 | parc:CI960_04065 or bcel:BcellWH2_05157 or pdi:BDI_1496 or ffo:FFONT_1065 or apak:AP3564_19440 | -
3-oxoacyl-[acyl-carrier-protein] synthase | Myristoyl-ACP + Malonyl-acyl-carrierprotein- ⇌ CO2 + 3-oxohexadecanoyl-acp + ACP | cytosol | 2.3.1.179, 2.3.1.180, 2.3.1.41 | pdi:BDI_2827 or bcel:BcellWH2_05161 | -
3-oxo-hexanoyl-[acyl-carrier protein] synthase | Butyryl-ACP + Malonyl-acyl-carrierprotein- ⇌ CO2 + 3-Oxohexanoyl-[acp] + ACP | cytosol | 2.3.1.179, 2.3.1.180, 2.3.1.41 | pdi:BDI_2827 or bcel:BcellWH2_05161 | -
3-Hydroxyhexanoyl-[Acyl-Carrier Protein] Reductase | D-3-Hydroxyhexanoyl-[acp] + NADP ⇌ 3-Oxohexanoyl-[acp] + NADPH | cytosol | 1.1.1.100, 2.3.1.85, 2.3.1.86 | parc:CI960_04065 or bcel:BcellWH2_05157 or pdi:BDI_1496 or ffo:FFONT_1065 or apak:AP3564_19440 | -
3-oxo-decanoyl-[acyl-carrier protein] synthase | Octanoyl-ACP + Malonyl-acyl-carrierprotein- ⇌ CO2 + 3-oxodecanoyl-acp + ACP | cytosol | 2.3.1.179, 2.3.1.180, 2.3.1.41 | pdi:BDI_2827 or bcel:BcellWH2_05161 | -
(3R)-3-Hydroxydecanoyl-[acyl-carrier-protein]:NADP+ oxidoreductase | (R)-3-Hydroxydecanoyl-[acyl-carrier protein] + NADP ⇌ 3-oxodecanoyl-acp + NADPH + H+ | cytosol | 1.1.1.100, 2.3.1.85, 2.3.1.86 | parc:CI960_04065 or bcel:BcellWH2_05157 or pdi:BDI_1496 or ffo:FFONT_1065 or apak:AP3564_19440 | -
Beta-Ketoacyl-Acp Synthetase | Dodecanoyl-ACP + Malonyl-acyl-carrierprotein- ⇌ CO2 + 3-oxotetradecanoyl-acp + ACP | cytosol | 2.3.1.179, 2.3.1.180, 2.3.1.41 | pdi:BDI_2827 or bcel:BcellWH2_05161 | -
3-Oxo-Meristoyl-[Acyl-Carrier Protein] Reductase | HMA + NADP ⇌ 3-oxotetradecanoyl-acp + NADPH | cytosol | 1.1.1.100, 2.3.1.85, 2.3.1.86 | parc:CI960_04065 or bcel:BcellWH2_05157 or pdi:BDI_1496 or ffo:FFONT_1065 or apak:AP3564_19440 | -
3-oxo-octanoyl-[acyl-carrier protein] synthase | Hexanoyl-ACP + H+ + Malonyl-acyl-carrierprotein- ⇌ CO2 + 3-oxooctanoyl-acp + ACP | cytosol | 2.3.1.179, 2.3.1.180, 2.3.1.41 | pdi:BDI_2827 or bcel:BcellWH2_05161 | -
(3R)-3-Hydroxyoctanoyl-[acyl-carrier-protein]:NADP+ oxidoreductase | (R)-3-Hydroxyoctanoyl-[acyl-carrier protein] + NADP ⇌ 3-oxooctanoyl-acp + NADPH + H+ | cytosol | 1.1.1.100, 2.3.1.85, 2.3.1.86 | parc:CI960_04065 or bcel:BcellWH2_05157 or pdi:BDI_1496 or ffo:FFONT_1065 or apak:AP3564_19440 | -
Acetoacetyl-[Acyl-Carrier Protein] Synthase | Acetyl-ACP + Malonyl-acyl-carrierprotein- ⇌ CO2 + Acetoacetyl-ACP + ACP | cytosol | 2.3.1.179, 2.3.1.180, 2.3.1.41 | pdi:BDI_2827 or bcel:BcellWH2_05161 | -
(3R)-3-Hydroxybutanoyl-[acyl-carrier protein]:NADP+ oxidoreductase | (R)-3-Hydroxybutanoyl-[acyl-carrier protein] + NADP ⇌ Acetoacetyl-ACP + NADPH | cytosol | 1.1.1.100, 2.3.1.85, 2.3.1.86 | parc:CI960_04065 or bcel:BcellWH2_05157 or pdi:BDI_1496 or ffo:FFONT_1065 or apak:AP3564_19440 | -
3-oxo-dodecanoyl-[acyl-carrier protein] synthase | Decanoyl-ACP + Malonyl-acyl-carrierprotein- ⇌ CO2 + 3-oxododecanoyl-acp + ACP | cytosol | 2.3.1.179, 2.3.1.180, 2.3.1.41 | pdi:BDI_2827 or bcel:BcellWH2_05161 | -
3-Oxo-Dodecanoyl-[Acyl-Carrier Protein] Reductase | D-3-Hydroxydodecanoyl-[acp] + NADP ⇌ 3-oxododecanoyl-acp + NADPH | cytosol | 1.1.1.100, 2.3.1.85, 2.3.1.86 | parc:CI960_04065 or bcel:BcellWH2_05157 or pdi:BDI_1496 or ffo:FFONT_1065 or apak:AP3564_19440 | -
3-Oxoacyl-[Acyl-Carrier-Protein] Synthase Homolog | hexadecanoyl-acp + H+ + Malonyl-acyl-carrierprotein- ⇌ 3-Oxostearoyl-[acp] + CO2 + ACP | cytosol | 2.3.1.-, 2.3.1.179, 2.3.1.41 | pdi:BDI_2827 or bcel:BcellWH2_05161 | -
FabD | H+ + Malonyl-CoA + ACP ⇌ CoA + Malonyl-acyl-carrierprotein- | cytosol | 2.3.1.39, 2.3.1.85, 2.3.1.86 | pdi:BDI_1760 | -
Fatty-Acyl-Acp Hydrolase (N-C8:0) | H2O + Octanoyl-ACP ⇌ octanoate + H+ + ACP | cytosol | 3.1.2.-, 3.1.2.14 | parc:CI960_16775 | -
Fatty-Acyl-Acp Hydrolase (N-C10:0) | H2O + Decanoyl-ACP ⇌ Decanoate + H+ + ACP | cytosol | 3.1.2.-, 3.1.2.14 | parc:CI960_16775 | -
3.1.2.21-RXN | H2O + Dodecanoyl-ACP ⇌ ddca + H+ + ACP | cytosol | 3.1.2.14, 3.1.2.21 | parc:CI960_16775 | -
ACCOACr | ATP + Acetyl-CoA + H2CO3 → Malonyl-CoA + ADP + Phosphate + H+ | cytosol | 6.4.1.2 | bdo:EL88_02160 or parc:CI960_03490 | -
Acyl-Coenzyme A Ligase | Palmitate + ATP + CoA → Palmitoyl-CoA + PPi + AMP + H+ | cytosol | 6.2.1.3 | pdi:BDI_0051 or bgm:CAL15_20670 or pdi:BDI_0527 or pdi:BDI_2754 or bli:BL01325 or pdi:BDI_0615 | -
C-acyltransferase(decarboxylating, oxoacyl- and enoyl-reducing) | NAD + Myristoyl-ACP ⇌ (2E)-Tetradecenoyl-[acp] + NADH + 2 H+ | cytosol | 1.3.1.9, 2.3.1.86 | pdi:BDI_3383 or pdi:BDI_1603 | -
C-acyltransferase(decarboxylating, oxoacyl- and enoyl-reducing and | NADP + Myristoyl-ACP ⇌ NADPH + 2 H+ + (2E)-Tetradecenoyl-[acp] | cytosol | 1.3.1.10, 2.3.1.85 | pdi:BDI_3383 | -
Fatty-Acid Synthase | HMA ⇌ H2O + (2E)-Tetradecenoyl-[acp] | cytosol | 2.3.1.85, 2.3.1.86, 4.2.1.59 | asl:Aeqsu_0931 or parc:CI960_16960 or bsa:Bacsa_3281 or deo:CAY53_11710 | -
Fatty-Acid Synthase | (R)-3-Hydroxyoctanoyl-[acyl-carrier protein] ⇌ H2O + (2E)-Octenoyl-[acp] | cytosol | 2.3.1.85, 2.3.1.86, 4.2.1.58 | asl:Aeqsu_0931 or parc:CI960_16960 or bsa:Bacsa_3281 or deo:CAY53_11710 | -
Enoyl-[Acyl-Carrier-Protein] Reductase (Nadph) (N-C8:0) | (2E)-Octenoyl-[acp] + NADPH + H+ ⇌ NADP + Octanoyl-ACP | cytosol | 1.3.1.10, 1.3.1.39, 2.3.1.85 | pdi:BDI_3383 | -
Trans Oct-2-Enoyl-[Acp] Reductase | NAD + Octanoyl-ACP ⇌ NADH + H+ + (2E)-Octenoyl-[acp] | cytosol | 1.3.1.9, 2.3.1.86 | pdi:BDI_3383 or pdi:BDI_1603 | -
Fatty-Acid Synthase | D-3-Hydroxyhexanoyl-[acp] ⇌ H2O + (2E)-Hexenoyl-[acp] | cytosol | 2.3.1.85, 2.3.1.86, 4.2.1.58 | asl:Aeqsu_0931 or parc:CI960_16960 or bsa:Bacsa_3281 or deo:CAY53_11710 | -
Enoyl-[Acyl-Carrier-Protein] Reductase (Nadph) (N-C6:0) | (2E)-Hexenoyl-[acp] + NADPH + H+ ⇌ NADP + Hexanoyl-ACP | cytosol | 1.3.1.10, 1.3.1.39, 2.3.1.85 | pdi:BDI_3383 | -
Trans Hex-2-Enoyl-[Acp]-Reductase | NAD + Hexanoyl-ACP ⇌ NADH + H+ + (2E)-Hexenoyl-[acp] | cytosol | 1.3.1.9, 2.3.1.86 | pdi:BDI_3383 or pdi:BDI_1603 | -
Fatty-Acid Synthase | (R)-3-Hydroxydecanoyl-[acyl-carrier protein] ⇌ H2O + H+ + (2E)-Decenoyl-[acp] | cytosol | 2.3.1.85, 2.3.1.86, 4.2.1.58 | asl:Aeqsu_0931 or parc:CI960_16960 or bsa:Bacsa_3281 or deo:CAY53_11710 | -
2enoyl-acp reductase (c10:0) | NAD + Decanoyl-ACP ⇌ (2E)-Decenoyl-[acp] + NADH + 2 H+ | cytosol | 1.3.1.9, 2.3.1.86 | pdi:BDI_3383 or pdi:BDI_1603 | -
Enoyl-[Acyl-Carrier-Protein] Reductase (Nadph) (N-C10:0) | NADPH + 2 H+ + (2E)-Decenoyl-[acp] ⇌ NADP + Decanoyl-ACP | cytosol | 1.3.1.10, 2.3.1.85 | pdi:BDI_3383 | -
Crotonoyl-[Acyl-Carrier-Protein] Hydratase | (R)-3-Hydroxybutanoyl-[acyl-carrier protein] ⇌ H2O + But-2-enoyl-[acyl-carrier protein] | cytosol | 4.2.1.58 | asl:Aeqsu_0931 or parc:CI960_16960 or bsa:Bacsa_3281 or deo:CAY53_11710 | -
2enoyl-acp reductase (c4:0) | NAD + Butyryl-ACP ⇌ But-2-enoyl-[acyl-carrier protein] + NADH + 2 H+ | cytosol | 1.3.1.9, 2.3.1.86 | pdi:BDI_3383 or pdi:BDI_1603 | -
Enoyl-[Acyl-Carrier-Protein] Reductase (Nadph) (N-C4:0) | NADPH + 2 H+ + But-2-enoyl-[acyl-carrier protein] ⇌ NADP + Butyryl-ACP | cytosol | 1.3.1.10 | pdi:BDI_3383 | -
Fatty-Acid Synthase | D-3-Hydroxydodecanoyl-[acp] ⇌ H2O + (2E)-Dodecenoyl-[acp] | cytosol | 2.3.1.85, 2.3.1.86, 4.2.1.58 | asl:Aeqsu_0931 or parc:CI960_16960 or bsa:Bacsa_3281 or deo:CAY53_11710 | -
Trans Dodec-2-Enoyl-[Acp] Reductase | NAD + Dodecanoyl-ACP ⇌ (2E)-Dodecenoyl-[acp] + NADH + 2 H+ | cytosol | 1.3.1.9, 2.3.1.86 | pdi:BDI_3383 or pdi:BDI_1603 | -
Enoyl-[Acyl-Carrier-Protein] Reductase (Nadph) (N-C12:0) | NADPH + 2 H+ + (2E)-Dodecenoyl-[acp] ⇌ NADP + Dodecanoyl-ACP | cytosol | 1.3.1.10, 1.3.1.39, 2.3.1.85 | pdi:BDI_3383 | -
Fatty-Acid Synthase | 2 H+ + R-3-hydroxypalmitoyl-acyl-carrierprotein- ⇌ H2O + (2E)-Hexadecenoyl-[acp] | cytosol | 2.3.1.85, 2.3.1.86, 4.2.1.61 | asl:Aeqsu_0931 or parc:CI960_16960 or bsa:Bacsa_3281 or deo:CAY53_11710 | -
Hexadecanoyl-[Acyl-Carrier Protein:Malonyl-Coa | (2E)-Hexadecenoyl-[acp] + NADPH + H+ ⇌ NADP + hexadecanoyl-acp | cytosol | 1.3.1.10, 2.3.1.85 | pdi:BDI_3383 | -
2enoyl-acp reductase (c16:0) | NAD + hexadecanoyl-acp ⇌ NADH + H+ + (2E)-Hexadecenoyl-[acp] | cytosol | 1.3.1.9, 2.3.1.86 | pdi:BDI_3383 or pdi:BDI_1603 | -

Genes: parc:CI960_04065, bcel:BcellWH2_05157, pdi:BDI_1496, ffo:FFONT_1065, apak:AP3564_19440, bdo:EL88_02160, parc:CI960_03490, pdi:BDI_0051, bgm:CAL15_20670, pdi:BDI_0527, pdi:BDI_2754, bli:BL01325, pdi:BDI_0615, pdi:BDI_2827, bcel:BcellWH2_05161, pdi:BDI_3383, pdi:BDI_1603, asl:Aeqsu_0931, parc:CI960_16960, bsa:Bacsa_3281, deo:CAY53_11710, pdi:BDI_1760, parc:CI960_16775

Subsystem: Fatty acid biosynthesis